Organism: Triticum aestivum
Source: MapMan bin assignment (PLAZA 5.0)

H3K9 (3):
- LOC123110296 (protein AGENET DOMAIN (AGD)-CONTAINING P1)
- LOC123180315 (protein AGENET DOMAIN (AGD)-CONTAINING P1)
- LOC123189934 (protein AGENET DOMAIN (AGD)-CONTAINING P1)

H3K36 (6):
LOC123120969, LOC123112417, LOC123104175, LOC123111600, LOC123103404, LOC123121934

MapMan bin: Chromatin organisation > post-translational histone modification > histone lysine methylation > histone methylation reader activities
Identifier: 12.3.3.9
Parent bin: Chromatin organisation > post-translational histone modification > histone lysine methylation
Child terms with annotated genes: Chromatin organisation > post-translational histone modification > histone lysine methylation > histone methylation reader activities > histone H3K9 methylation reader (AGDP1) (3); Chromatin organisation > post-translational histone modification > histone lysine methylation > histone methylation reader activities > histone H3K36 methylation reader (EML) (6)
